A KEGG organism pathway
Organism: Thermoanaerobacterium sp. RBIITD (Prokaryotes > Bacteria > Clostridia > Thermoanaerobacterium)
Derived from the reference map by orthology, which does not show that the pathway is active here.
Only part of this genome's gene assignments is listed here.

Reactions
  1-(5'-Phosphoribosyl)-5-amino-4-(N-succinocarboxamide)-imidazole <=> 1-(5'-Phosphoribosyl)-5-amino-4-imidazolecarboxamide. 1-(5'-Phosphoribosyl)-5-amino-4-(N-succinocarboxamide)-imidazole <=> Fumarate + 1-(5'-Phosphoribosyl)-5-amino-4-imidazolecarboxamide (R04559, EC 4.3.2.2). Catalysed by adenylosuccinate lyase: SAMN05660242_3270.
  IMP => Inosine. IMP + H2O <=> Inosine + Orthophosphate (R01126, EC 3.1.3.5). Catalysed by 2',3'-cyclic-nucleotide 2'-phosphodiesterase / 3'-nucleotidase / 5'-nucleotidase: SAMN05660242_0827.
  AMP => Adenosine. AMP + H2O <=> Adenosine + Orthophosphate (R00183, EC 3.1.3.5). Catalysed by 2',3'-cyclic-nucleotide 2'-phosphodiesterase / 3'-nucleotidase / 5'-nucleotidase: SAMN05660242_0827.
  N6-(1,2-Dicarboxyethyl)-AMP => AMP. N6-(1,2-Dicarboxyethyl)-AMP <=> Fumarate + AMP (R01083, EC 4.3.2.2). Catalysed by adenylosuccinate lyase: SAMN05660242_3270.
  GMP => Guanosine. GMP + H2O <=> Guanosine + Orthophosphate (R01227, EC 3.1.3.5). Catalysed by 2',3'-cyclic-nucleotide 2'-phosphodiesterase / 3'-nucleotidase / 5'-nucleotidase: SAMN05660242_0827.
  dAMP <=> Deoxyadenosine. dAMP + H2O <=> Deoxyadenosine + Orthophosphate (R02088, EC 3.1.3.5). Catalysed by 2',3'-cyclic-nucleotide 2'-phosphodiesterase / 3'-nucleotidase / 5'-nucleotidase: SAMN05660242_0827.
  Xanthosine 5'-phosphate => Xanthosine. Xanthosine 5'-phosphate + H2O <=> Xanthosine + Orthophosphate (R02719, EC 3.1.3.5). Catalysed by 2',3'-cyclic-nucleotide 2'-phosphodiesterase / 3'-nucleotidase / 5'-nucleotidase: SAMN05660242_0827.
  dGMP <=> Deoxyguanosine. dGMP + H2O <=> Deoxyguanosine + Orthophosphate (R01968, EC 3.1.3.5). Catalysed by 2',3'-cyclic-nucleotide 2'-phosphodiesterase / 3'-nucleotidase / 5'-nucleotidase: SAMN05660242_0827.
  N6-Succino-2-amino-2'-deoxyadenylate => dZMP. N6-Succino-2-amino-2'-deoxyadenylate <=> dZMP + Fumarate (R12851, EC 4.3.2.2). Catalysed by adenylosuccinate lyase: SAMN05660242_3270.
  dGTP => Deoxyguanosine. dGTP + H2O <=> Deoxyguanosine + Triphosphate (R01856, EC 3.1.5.1). Catalysed by dGTPase: SAMN05660242_2673.
  alpha-D-Ribose 1-phosphate <=> D-Ribose 5-phosphate (R01057, EC 5.4.2.2). Catalysed by phosphomannomutase / phosphoglucomutase: SAMN05660242_2826.
  2',3'-Cyclic AMP => 3'-AMP. 2',3'-Cyclic AMP + H2O <=> 3'-AMP (R03537, EC 3.1.4.16). Catalysed by 2',3'-cyclic-nucleotide 2'-phosphodiesterase / 3'-nucleotidase / 5'-nucleotidase: SAMN05660242_0827.
  3'-AMP => Adenosine. 3'-AMP + H2O <=> Adenosine + Orthophosphate (R01562, EC 3.1.3.6). Catalysed by 2',3'-cyclic-nucleotide 2'-phosphodiesterase / 3'-nucleotidase / 5'-nucleotidase: SAMN05660242_0827.
  2',3'-Cyclic GMP => Guanosine 3'-phosphate. 2',3'-Cyclic GMP + H2O <=> Guanosine 3'-phosphate (R05135, EC 3.1.4.16). Catalysed by 2',3'-cyclic-nucleotide 2'-phosphodiesterase / 3'-nucleotidase / 5'-nucleotidase: SAMN05660242_0827.
  Guanosine 3'-phosphate => Guanosine. Guanosine 3'-phosphate + H2O <=> Guanosine + Orthophosphate (R02148, EC 3.1.3.6). Catalysed by 2',3'-cyclic-nucleotide 2'-phosphodiesterase / 3'-nucleotidase / 5'-nucleotidase: SAMN05660242_0827.
  Sulfate => Adenylyl sulfate. ATP + Sulfate <=> Diphosphate + Adenylyl sulfate (R00529, EC 2.7.7.4). Catalysed by sulfate adenylyltransferase subunit 2: SAMN05660242_2472.

This pathway is Purine metabolism - Thermoanaerobacterium sp. RBIITD.
KEGG pathway thed00230
Class: Metabolism > Nucleotide metabolism

Modules complete in this genome
  Adenine ribonucleotide biosynthesis, IMP => ADP,ATP (M00049)
